A KEGG organism pathway
Organism: Candidatus Nitrosocosmicus oleophilus (Prokaryotes > Archaea > Nitrososphaerota > Nitrosocosmicus)
Genes are placed on KEGG's reference pathway by orthology. The organism may not use every step.

## Reaction sequence 1
Step 1: L-Aspartate => Iminoaspartate. L-Aspartate + NAD+ <=> Iminoaspartate + NADH + H+ (R07410, EC 1.4.1.21). Catalysed by aspartate dehydrogenase: nadX (NMY3_03096). Alternatively: L-Aspartate + NADP+ <=> Iminoaspartate + NADPH + H+ (R07407, EC 1.4.1.21). Catalysed by aspartate dehydrogenase: nadX.
Step 2: Iminoaspartate => Quinolinate. Quinolinate + 2 H2O + Orthophosphate <=> Iminoaspartate + Glycerone phosphate (R04292, EC 2.5.1.72). Catalysed by quinolinate synthase: nadA (NMY3_01464).
Step 3: Quinolinate => Nicotinate D-ribonucleotide. Nicotinate D-ribonucleotide + Diphosphate + CO2 <=> Quinolinate + 5-Phospho-alpha-D-ribose 1-diphosphate (R03348, EC 2.4.2.19). Catalysed by nicotinate-nucleotide pyrophosphorylase (carboxylating): nadC (NMY3_01466).
Step 4: Nicotinate D-ribonucleotide <=> Deamino-NAD+. ATP + Nicotinate D-ribonucleotide <=> Diphosphate + Deamino-NAD+ (R03005, EC 2.7.7.1). Catalysed by nicotinamide-nucleotide adenylyltransferase: NMY3_00876, NMY3_02527.
Step 5: Deamino-NAD+ => NAD+. ATP + Deamino-NAD+ + Ammonia <=> AMP + Diphosphate + NAD+ (R00189, EC 6.3.1.5). Catalysed by NAD+ synthase: nadE_1 (NMY3_02191), nadE_2 (NMY3_02545).

## Further reactions
* Succinate semialdehyde => Succinate. Succinate semialdehyde + NAD+ + H2O <=> Succinate + NADH + H+ (R00713, EC 1.2.1.16). Catalysed by succinate-semialdehyde dehydrogenase / glutarate-semialdehyde dehydrogenase: gabD1_1 (NMY3_01180), gabD1_3 (NMY3_03236).
* Succinate semialdehyde => Succinate. Succinate semialdehyde + NADP+ + H2O <=> Succinate + NADPH + H+ (R00714, EC 1.2.1.16, 1.2.1.79). Catalysed by succinate-semialdehyde dehydrogenase / glutarate-semialdehyde dehydrogenase: gabD1_1, gabD1_3.
* Nicotinate D-ribonucleotide <=> Nicotinate. Nicotinate D-ribonucleotide + Diphosphate + ADP + Orthophosphate <=> Nicotinate + 5-Phospho-alpha-D-ribose 1-diphosphate + ATP + H2O + H+ (R01724, EC 6.3.4.21). Catalysed by nicotinate phosphoribosyltransferase: pncB2 (NMY3_03160).
* Nicotinamide D-ribonucleotide <=> NAD+. ATP + Nicotinamide D-ribonucleotide <=> Diphosphate + NAD+ (R00137, EC 2.7.7.1). Catalysed by nicotinamide-nucleotide adenylyltransferase: NMY3_00876, NMY3_02527.
* NAD+ => NADP+. ATP + NAD+ <=> ADP + NADP+ (R00104, EC 2.7.1.23). Catalysed by NAD+ kinase: ppnK_1 (NMY3_02472), ppnK_2 (NMY3_02956).
* NAD+ => Nicotinamide. NAD+ + Histone N6-acetyl-L-lysine + H2O <=> Nicotinamide + Histone-L-lysine + O-Acetyl-ADP-ribose + H+ (R10633, EC 2.3.1.286). Catalysed by NAD-dependent protein deacetylase/lipoamidase: cobB_2 (NMY3_03230).
* NAD+ => Nicotinamide. NAD+ + Protein N6-acetyl-L-lysine + H2O <=> Nicotinamide + Protein lysine + O-Acetyl-ADP-ribose + H+ (R10634, EC 2.3.1.286). Catalysed by NAD-dependent protein deacetylase/lipoamidase: cobB_2.

## Compounds on the reference map, across all species
NAD+; NADP+; Pyruvate; Succinate; L-Aspartate; Glycerone phosphate; Fumarate; Nicotinamide; Propanoate; Succinate semialdehyde; Nicotinate; 4-Aminobutanoate; Nicotinamide D-ribonucleotide; Nicotine; Deamino-NAD+; 2,3-Dimethylmaleate; 6-Hydroxynicotinate; (S)-6-Hydroxynicotine; 2,5-Dihydroxypyridine; Nicotinate D-ribonucleotide; 6-Hydroxypseudooxynicotine; Maleic acid; Maleamate; Methylitaconate; 1-Methylnicotinamide; 2-Methyleneglutarate; (R)-6-Hydroxynicotine; 2,6-Dihydroxypyridine; Nicotinamide-beta-riboside; 2,3,6-Trihydroxypyridine; (2R,3S)-2,3-Dimethylmalate; Quinolinate; 6-Oxo-1,4,5,6-tetrahydronicotinate; Nicotinurate; Iminoaspartate; Nicotinate D-ribonucleoside; N1-Methyl-2-pyridone-5-carboxamide; N1-Methyl-4-pyridone-5-carboxamide; 1-Methylpyrrolinium; 2,6-Dihydroxynicotinate; 2,6-Dihydroxypseudooxynicotine; 4-Methylaminobutyrate; 2,6-Dihydroxy-N-methylmyosmine; Blue pigment; 2-Formylglutarate; (R)-Nicotine; (S)-2-(Hydroxymethyl)glutarate; N-Formylmaleamic acid; 4-Oxo-1-(3-pyridyl)-1-butanone; 3-Succinoylpyridine; 6-Hydroxy-3-succinoylpyridine; Pseudooxynicotine; 3,3'-Bipyridine-2,2',5,5',6,6'-hexol; 5-(N-Methyl-4,5-dihydro-1H-pyrrol-2-yl)pyridin-2-ol; N-Methylmyosmine

This pathway is Nicotinate and nicotinamide metabolism - Candidatus Nitrosocosmicus oleophilus.
KEGG pathway taa00760
Class: Metabolism > Metabolism of cofactors and vitamins

## Related pathways
* Citrate cycle (TCA cycle); Alanine, aspartate and glutamate metabolism; Pyruvate metabolism; C5-Branched dibasic acid metabolism
